One subsystem of AGORA2 Vibrio parahaemolyticus PCV08 7, a genome-scale metabolic model of Vibrio parahaemolyticus PCV08 7, version 2.01: 4 reactions and 11 genes.

reaction | equation | compartment | EC | gene rule | PMID
Retinol Dehydrogenase (All-Trans) | NAD+ + All-trans-Retinol <=> H+ + NADH + All-trans-Retinal | cytosol | 1.1.1.1, 1.1.1.105 | WP_005461954.1 or WP_023584444.1 or WP_023585585.1 or WP_023585793.1 or VPPCV08_RS0114995 or WP_023584321.1 or VPPCV08_RS0109525 or VPPCV08_RS0121185 | -
Retinol Isomerase (11-Cis) | All-trans-Retinol <=> 11-cis-retinol | cytosol | 5.2.1.7 | WP_005384863.1 | -
Long-Chain-Alcohol O-Fatty-Acyltransferase | Palmitoyl-CoA (n-C16:0CoA) + 11-cis-retinol <=> 11-Cis-Retinyl-Palmitate + CoA | cytosol | 2.3.1.75, 2.3.1.76, 2.3.1.135 | WP_005461502.1 or VPPCV08_RS0115180 | -
Acyl-CoA:retinol O-acyltransferase | Acyl coenzyme A + All-trans-Retinol <=> Retinyl Ester + CoA + H+ | cytosol | - | WP_005461502.1 or VPPCV08_RS0115180 | -

Genes: WP_005461502.1, VPPCV08_RS0115180, WP_005461954.1, WP_023584444.1, WP_023585585.1, WP_023585793.1, VPPCV08_RS0114995, WP_023584321.1, VPPCV08_RS0109525, VPPCV08_RS0121185, WP_005384863.1

Subsystem: Vitamin A metabolism